A KEGG organism pathway
Organism: Halorhabdus sp. BNX81 (Prokaryotes > Archaea > Methanobacteriota > Halorhabdus)
Derived from the reference map by orthology, which does not show that the pathway is active here.

Reaction sequence 1 (genes listed for only part of it)
1) D-Glucose 1-phosphate => dTDP-glucose. dTTP + D-Glucose 1-phosphate <=> Diphosphate + dTDP-glucose (R02328, EC 2.7.7.24). Catalysed by glucose-1-phosphate thymidylyltransferase: aglF (HBNXHr_0453), rfbA (HBNXHr_0539), gcd1 (HBNXHr_0606), gcd1-3 (HBNXHr_1854); UDP-N-acetylglucosamine diphosphorylase / glucose-1-phosphate thymidylyltransferase / UDP-N-acetylgalactosamine diphosphorylase / glucosamine-1-phosphate N-acetyltransferase / galactosamine-1-phosphate N-acetyltransferase: gcd1-2 (HBNXHr_1645).
2) dTDP-glucose => dTDP-4-oxo-6-deoxy-D-glucose. dTDP-glucose <=> dTDP-4-oxo-6-deoxy-D-glucose + H2O (R06513, EC 4.2.1.46). Catalysed by dTDP-glucose 4,6-dehydratase: rfbB (HBNXHr_0470).
3) dTDP-4-oxo-6-deoxy-D-glucose => dTDP-4-dehydro-beta-L-rhamnose. Reaction R06514. No gene is listed for this step.
4) dTDP-4-dehydro-beta-L-rhamnose => dTDP-L-rhamnose. Reaction R02777. No gene is listed for this step.

Further reactions
- 1D-myo-Inositol 3-phosphate => myo-Inositol. 1D-myo-Inositol 3-phosphate + H2O <=> myo-Inositol + Orthophosphate (R01187, EC 3.1.3.25). Catalysed by myo-inositol-1(or 4)-monophosphatase: suhB (HBNXHr_0021), suhB2 (HBNXHr_0271), suhB3 (HBNXHr_1595).
- D-Glucose => D-Glucose 6-phosphate. ATP + D-Glucose <=> ADP + D-Glucose 6-phosphate (R00299, EC 2.7.1.2). Catalysed by glucokinase: nagC (HBNXHr_0148).

Compounds on the reference map, across all species
D-Glucose; D-Glucose 6-phosphate; D-Glucose 1-phosphate; myo-Inositol; Streptomycin; dTDP-4-dehydro-beta-L-rhamnose; 2,4,6/3,5-Pentahydroxycyclohexanone; dTDP-glucose; Streptidine 6-phosphate; Streptomycin 6-phosphate; 1-Amino-1-deoxy-scyllo-inositol; Dihydrostreptomycin 6-phosphate; 1-Amino-1-deoxy-scyllo-inositol 4-phosphate; 1-Guanidino-1-deoxy-scyllo-inositol 4-phosphate; 1D-1-Guanidino-3-amino-1,3-dideoxy-scyllo-inositol; dTDP-L-rhamnose; dTDP-L-dihydrostreptose; 1D-myo-Inositol 3-phosphate; 1-Guanidino-1-deoxy-scyllo-inositol; 1D-1-Guanidino-1-deoxy-3-dehydro-scyllo-inositol; O-(1->4)-alpha-L-Dihydrostreptosyl-streptidine 6-phosphate; NDP-N-methyl-L-glucosamine; N1-Amidinostreptamine 6-phosphate; dTDP-4-oxo-6-deoxy-D-glucose

Name of this pathway: Streptomycin biosynthesis - Halorhabdus sp. BNX81
KEGG pathway habn00521
Class: Metabolism > Biosynthesis of other secondary metabolites

Streptomycin is an aminocyclitol-aminoglycoside antibiotic produced by Streptomyces griseus. Streptomycin consists of aminocyclitol (streptidine), 6-deoxyhexose (streptose), and N-methyl-L-glucosamine moieties, which are formed by independent biosynthetic pathways. All of the moieties are derived from D-glucose. The streptidine moiety is synthesized via myo-inositol, which is then oxidized at C-1 and transaminated to give scyllo-inosamine. After phosphorylation, the compound is transamidinated by arginine. The same procedure is repeated at the C-3 position. The streptose moiety is made from D-glucose via a dTDP-glucose pathway. The exact biosynthetic route for the N-methyl-L-glucosamine moiety is unknown, though the biosynthetic gene cluster have been proposed.

Related pathways
- Polyketide sugar unit biosynthesis
